A KEGG organism pathway
Organism: Shewanella sp. FDAARGOS_354 (Prokaryotes > Bacteria > other Gammaproteobacteria > Shewanella)
Derived from the reference map by orthology, which does not show that the pathway is active here.

Reaction sequence 1:
Step 1: L-Glutamate => L-Glutamyl 5-phosphate. ATP + L-Glutamate <=> ADP + L-Glutamyl 5-phosphate (R00239, EC 2.7.2.11). Catalysed by glutamate 5-kinase: CEQ32_10955, proB (CEQ32_15745).
Step 2: L-Glutamyl 5-phosphate => L-Glutamate 5-semialdehyde. L-Glutamate 5-semialdehyde + Orthophosphate + NADP+ <=> L-Glutamyl 5-phosphate + NADPH + H+ (R03313, EC 1.2.1.41). Catalysed by glutamate-5-semialdehyde dehydrogenase: CEQ32_10950, CEQ32_15750.
Step 3: L-Glutamate 5-semialdehyde <=> (S)-1-Pyrroline-5-carboxylate. L-Glutamate 5-semialdehyde <=> (S)-1-Pyrroline-5-carboxylate + H2O (R03314). Non-enzymatic.
Step 4: (S)-1-Pyrroline-5-carboxylate <=> L-Proline. L-Proline + NADP+ <=> (S)-1-Pyrroline-5-carboxylate + NADPH + H+ (R01251, EC 1.5.1.2). Catalysed by pyrroline-5-carboxylate reductase: CEQ32_22330.

Reaction sequence 2:
Step 1: L-Proline => (S)-1-Pyrroline-5-carboxylate. L-Proline + Quinone <=> (S)-1-Pyrroline-5-carboxylate + Hydroquinone (R01253, EC 1.5.5.2). Catalysed by RHH-type transcriptional regulator, proline utilization regulon repressor / proline dehydrogenase / delta 1-pyrroline-5-carboxylate dehydrogenase: CEQ32_20560.
Step 2: (S)-1-Pyrroline-5-carboxylate <=> L-Glutamate 5-semialdehyde. L-Glutamate 5-semialdehyde <=> (S)-1-Pyrroline-5-carboxylate + H2O (R03314). Non-enzymatic.
Step 3: L-Glutamate 5-semialdehyde => L-Glutamate. L-Glutamate 5-semialdehyde + NADP+ + H2O <=> L-Glutamate + NADPH + H+ (R13148, EC 1.2.1.88). Catalysed by RHH-type transcriptional regulator, proline utilization regulon repressor / proline dehydrogenase / delta 1-pyrroline-5-carboxylate dehydrogenase: CEQ32_20560.

Reaction sequence 3 (genes listed for only part of it):
Step 1: L-Arginine => N2-Succinyl-L-arginine. Succinyl-CoA + L-Arginine <=> CoA + N2-Succinyl-L-arginine (R00832, EC 2.3.1.109). Catalysed by arginine N-succinyltransferase: astA (CEQ32_13020).
Step 2: N2-Succinyl-L-arginine => N2-Succinyl-L-ornithine. N2-Succinyl-L-arginine + 2 H2O <=> N2-Succinyl-L-ornithine + CO2 + 2 Ammonia (R04189, EC 3.5.3.23). Catalysed by succinylarginine dihydrolase: astB (CEQ32_02920).
Step 3: N2-Succinyl-L-ornithine => N-Succinyl-L-glutamate 5-semialdehyde. Reaction R04217. No gene is listed for this step.
Step 4: N-Succinyl-L-glutamate 5-semialdehyde => N-Succinyl-L-glutamate. N-Succinyl-L-glutamate 5-semialdehyde + NAD+ + H2O <=> N-Succinyl-L-glutamate + NADH + H+ (R05049, EC 1.2.1.71). Catalysed by succinylglutamic semialdehyde dehydrogenase: astD (CEQ32_13015).
Step 5: N-Succinyl-L-glutamate => L-Glutamate. N-Succinyl-L-glutamate + H2O <=> L-Glutamate + Succinate (R00411, EC 3.5.1.96). Catalysed by succinylglutamate desuccinylase: astE (CEQ32_04295).

Reaction sequence 4 (genes listed for only part of it):
Step 1: L-Arginine => Agmatine. L-Arginine <=> Agmatine + CO2 (R00566, EC 4.1.1.19). Catalysed by arginine decarboxylase: CEQ32_06875.
Step 2: Agmatine => Putrescine. Reaction R01157. No gene is listed for this step.
Step 3: New starting compound: S-Adenosyl-L-methionine => S-Adenosylmethioninamine. S-Adenosyl-L-methionine + H+ <=> S-Adenosylmethioninamine + CO2 (R00178, EC 4.1.1.50). Catalysed by S-adenosylmethionine decarboxylase: CEQ32_06870.
Step 4: S-Adenosylmethioninamine + Putrescine => Spermidine. S-Adenosylmethioninamine + Putrescine <=> 5'-Methylthioadenosine + Spermidine (R01920, EC 2.5.1.16). Catalysed by spermidine synthase: CEQ32_20610.

Reaction sequence 5 (genes listed for only part of it):
Step 1: Putrescine => gamma-L-Glutamylputrescine. Reaction R07414. No gene is listed for this step.
Step 2: gamma-L-Glutamylputrescine => gamma-Glutamyl-gamma-aminobutyraldehyde. gamma-L-Glutamylputrescine + H2O + Oxygen <=> gamma-Glutamyl-gamma-aminobutyraldehyde + Ammonia + Hydrogen peroxide (R07415, EC 1.4.3.-). Catalysed by gamma-glutamylputrescine oxidase: CEQ32_03605, CEQ32_09570, CEQ32_09610.
Step 3: gamma-Glutamyl-gamma-aminobutyraldehyde => 4-(L-gamma-Glutamylamino)butanoate. gamma-Glutamyl-gamma-aminobutyraldehyde + NAD+ + H2O <=> 4-(L-gamma-Glutamylamino)butanoate + NADH + H+ (R07417, EC 1.2.1.99). Catalysed by 4-(gamma-glutamylamino)butanal dehydrogenase: CEQ32_21670. Alternatively: gamma-Glutamyl-gamma-aminobutyraldehyde + NADP+ + H2O <=> 4-(L-gamma-Glutamylamino)butanoate + NADPH + H+ (R07418, EC 1.2.1.99). Catalysed by 4-(gamma-glutamylamino)butanal dehydrogenase: CEQ32_21670.
Step 4: 4-(L-gamma-Glutamylamino)butanoate => 4-Aminobutanoate. Reaction R07419. No gene is listed for this step.

Further reactions:
  (S)-1-Pyrroline-5-carboxylate <=> L-Proline. L-Proline + NAD+ <=> (S)-1-Pyrroline-5-carboxylate + NADH + H+ (R01248, EC 1.5.1.2). Catalysed by pyrroline-5-carboxylate reductase: CEQ32_22330.
  L-Ornithine => Putrescine. L-Ornithine <=> Putrescine + CO2 (R00670, EC 4.1.1.17). Catalysed by ornithine decarboxylase: speF (CEQ32_14485), CEQ32_19070.
  4-Guanidinobutanamide => 4-Guanidinobutanoate. 4-Guanidinobutanamide + H2O <=> 4-Guanidinobutanoate + Ammonia (R03180, EC 3.5.1.4). Catalysed by amidase: CEQ32_12015.
  Agmatine => N-Carbamoylputrescine. Agmatine + H2O <=> N-Carbamoylputrescine + Ammonia (R01416, EC 3.5.3.12). Catalysed by agmatine deiminase: aguA (CEQ32_12020).
  Creatinine => N-Methylhydantoin. Creatinine + H2O <=> N-Methylhydantoin + Ammonia (R02922, EC 3.5.4.21). Catalysed by cytosine/creatinine deaminase: CEQ32_09000.
  L-Glutamate 5-semialdehyde => L-Glutamate. L-Glutamate 5-semialdehyde + NAD+ + H2O <=> L-Glutamate + NADH + H+ (R00245, EC 1.2.1.88). Catalysed by RHH-type transcriptional regulator, proline utilization regulon repressor / proline dehydrogenase / delta 1-pyrroline-5-carboxylate dehydrogenase: CEQ32_20560.
  (S)-1-Pyrroline-5-carboxylate => L-Glutamate. (S)-1-Pyrroline-5-carboxylate + NAD+ + 2 H2O <=> L-Glutamate + NADH + H+ (R00707, EC 1.2.1.88). Catalysed by RHH-type transcriptional regulator, proline utilization regulon repressor / proline dehydrogenase / delta 1-pyrroline-5-carboxylate dehydrogenase: CEQ32_20560.
  L-1-Pyrroline-3-hydroxy-5-carboxylate => Hydroxyproline. Hydroxyproline + NAD+ <=> L-1-Pyrroline-3-hydroxy-5-carboxylate + NADH + H+ (R03291, EC 1.5.1.2). Catalysed by pyrroline-5-carboxylate reductase: CEQ32_22330.
  L-1-Pyrroline-3-hydroxy-5-carboxylate => Hydroxyproline. Hydroxyproline + NADP+ <=> L-1-Pyrroline-3-hydroxy-5-carboxylate + NADPH + H+ (R03293, EC 1.5.1.2). Catalysed by pyrroline-5-carboxylate reductase: CEQ32_22330.
  L-4-Hydroxyglutamate semialdehyde => L-erythro-4-Hydroxyglutamate. L-erythro-4-Hydroxyglutamate + NADH + H+ <=> L-4-Hydroxyglutamate semialdehyde + NAD+ + H2O (R05051, EC 1.2.1.88). Catalysed by RHH-type transcriptional regulator, proline utilization regulon repressor / proline dehydrogenase / delta 1-pyrroline-5-carboxylate dehydrogenase: CEQ32_20560.
  L-erythro-4-Hydroxyglutamate => (4R)-4-Hydroxy-2-oxoglutarate. L-erythro-4-Hydroxyglutamate + 2-Oxoglutarate <=> (4R)-4-Hydroxy-2-oxoglutarate + L-Glutamate (R05052, EC 2.6.1.1). Catalysed by aspartate aminotransferase: CEQ32_04880.
  L-1-Pyrroline-3-hydroxy-5-carboxylate => L-erythro-4-Hydroxyglutamate. L-1-Pyrroline-3-hydroxy-5-carboxylate + NAD+ + 2 H2O <=> L-erythro-4-Hydroxyglutamate + NADH + H+ (R04444, EC 1.2.1.88). Catalysed by RHH-type transcriptional regulator, proline utilization regulon repressor / proline dehydrogenase / delta 1-pyrroline-5-carboxylate dehydrogenase: CEQ32_20560.
  L-1-Pyrroline-3-hydroxy-5-carboxylate => L-erythro-4-Hydroxyglutamate. L-1-Pyrroline-3-hydroxy-5-carboxylate + NADP+ + 2 H2O <=> L-erythro-4-Hydroxyglutamate + NADPH + H+ (R04445, EC 1.2.1.88). Catalysed by RHH-type transcriptional regulator, proline utilization regulon repressor / proline dehydrogenase / delta 1-pyrroline-5-carboxylate dehydrogenase: CEQ32_20560.
  Peptide => L-Proline. Peptide + H2O <=> L-Proline + Peptide (R00135, EC 3.4.11.5). Catalysed by proline iminopeptidase: CEQ32_17985.

Compounds on the reference map, across all species:
Peptide; S-Adenosyl-L-methionine; Pyruvate; L-Glutamate; Glyoxylate; L-Arginine; L-Ornithine; Urea; Putrescine; L-Proline; Agmatine; Sarcosine; p-Coumaroyl-CoA; Creatine; Spermidine; 4-Aminobutanoate; Feruloyl-CoA; 5-Aminopentanoate; N-Carbamoylputrescine; L-Aspartate 4-semialdehyde; Nitric oxide; 4-Aminobutyraldehyde; Guanidinoacetate; Spermine; D-Proline; Creatinine; Homocarnosine; 1,3-Diaminopropane; 4-Guanidinobutanoate; N-Carbamoylsarcosine; 5-Amino-2-oxopentanoic acid; S-Adenosylmethioninamine; Hydroxyproline; L-Glutamate 5-semialdehyde; N-Acetyl-L-glutamate 5-semialdehyde; Nopaline; Phosphocreatine; N-Methylhydantoin; 4-Guanidinobutanal; N-Acetylputrescine; 4-Acetamidobutanoate; 4-Guanidinobutanamide; Phosphoguanidinoacetate; L-Glutamyl 5-phosphate; N2-Succinyl-L-arginine; Norspermidine; N2-Succinyl-L-ornithine; 1-Pyrroline-2-carboxylate; 5-Guanidino-2-oxopentanoate; (S)-1-Pyrroline-5-carboxylate; Octopine; L-1-Pyrroline-3-hydroxy-5-carboxylate; trans-3-Hydroxy-L-proline; N-Succinyl-L-glutamate; N-Succinyl-L-glutamate 5-semialdehyde; N(omega)-Hydroxyarginine; N4-Acetylaminobutanal; L-4-Hydroxyglutamate semialdehyde; L-Arginine phosphate; (4R)-4-Hydroxy-2-oxoglutarate; L-erythro-4-Hydroxyglutamate; Feruloylputrescine; gamma-L-Glutamylputrescine; gamma-Glutamyl-gamma-aminobutyraldehyde; 4-(L-gamma-Glutamylamino)butanoate; Carboxyspermidine; Carboxynorspermidine; p-Coumaroylputrescine; cis-3-Hydroxy-L-proline; N1-(3-Aminopropyl)agmatine; N1-[(S)-3-amino-3-carboxypropyl]agmatine

The pathway described above: Arginine and proline metabolism - Shewanella sp. FDAARGOS_354
KEGG pathway shf00330
Class: Metabolism > Amino acid metabolism

Modules complete in this genome:
  Proline biosynthesis, glutamate => proline (M00015)
  Proline degradation, proline => glutamate (M00970)

Related pathways:
  Citrate cycle (TCA cycle); Arginine biosynthesis; Alanine, aspartate and glutamate metabolism; Glycine, serine and threonine metabolism; Cysteine and methionine metabolism; Lysine degradation; beta-Alanine metabolism; D-Amino acid metabolism; Glutathione metabolism; Glyoxylate and dicarboxylate metabolism; Butanoate metabolism; Pantothenate and CoA biosynthesis
